A KEGG organism pathway
Organism: Magallana gigas (Pacific oyster) (Eukaryotes > Animals > other Protostomes > Mollusks)
Projected from a reference pathway through KEGG orthologs, so not all of it need apply to this organism.

## Reactions
* Succinate + Quinone => Fumarate + Hydroquinone. Quinone + Succinate <=> Hydroquinone + Fumarate (R02164, EC 1.3.5.1). Catalysed by succinate dehydrogenase (ubiquinone) flavoprotein subunit: 105337089; succinate dehydrogenase (ubiquinone) iron-sulfur subunit: 105341248; succinate dehydrogenase (ubiquinone) cytochrome b560 subunit: 105332143; succinate dehydrogenase (ubiquinone) membrane anchor subunit: 105338659.
* Ubiquinone + NADH + H+ => Ubiquinol + NAD+. Ubiquinone + NADH + H+ + 4 H+ <=> Ubiquinol + NAD+ + 4 H+ (R11945, EC 7.1.1.2). Catalysed by NADH-ubiquinone oxidoreductase chain 1: ND1 (808836); NADH-ubiquinone oxidoreductase chain 2: ND2 (808826); NADH-ubiquinone oxidoreductase chain 3: ND3 (808834); NADH-ubiquinone oxidoreductase chain 4: ND4 (808833); NADH-ubiquinone oxidoreductase chain 5: ND5 (808832); NADH dehydrogenase (ubiquinone) Fe-S protein 1: 105342980; NADH dehydrogenase (ubiquinone) Fe-S protein 2: 105319696; NADH dehydrogenase (ubiquinone) Fe-S protein 3: 105319312; NADH dehydrogenase (ubiquinone) Fe-S protein 7: 105332217; NADH dehydrogenase (ubiquinone) Fe-S protein 8: 105344113; NADH dehydrogenase (ubiquinone) flavoprotein 1: 105326432; NADH dehydrogenase (ubiquinone) flavoprotein 2: 105318424.
* Ubiquinone + Succinate <=> Ubiquinol + Fumarate (R13223, EC 1.3.5.1). Catalysed by succinate dehydrogenase (ubiquinone) flavoprotein subunit: 105337089; succinate dehydrogenase (ubiquinone) iron-sulfur subunit: 105341248.

## Other genes on the map
* 105345808: cytochrome b-c1 complex subunit Rieske, mitochondrial-like [K00411; EC 7.1.1.8]
* CYTB (808825): ubiquinol-cytochrome c reductase cytochrome b subunit [K00412]
* 105332292: ubiquinol-cytochrome c reductase cytochrome c1 subunit [K00413]
* 105332665: cytochrome b-c1 complex subunit 2, mitochondrial [K00415]
* 105336649: ubiquinol-cytochrome c reductase subunit 6 [K00416]
* 105317345: ubiquinol-cytochrome c reductase subunit 7 [K00417]
* 105329817: inorganic pyrophosphatase [K01507; EC 3.6.1.1]
* ATP6 (808827): F-type H+-transporting ATPase subunit a [K02126]
* 105329525: F-type H+-transporting ATPase subunit c [K02128]
* 105322557: F-type H+-transporting ATPase subunit f [K02130]
* 105323942: F-type H+-transporting ATPase subunit 6 [K02131]
* 105332067: F-type H+-transporting ATPase subunit alpha [K02132]
* 105319097: ATP synthase subunit beta, mitochondrial [K02133; EC 7.1.2.2]
* 105343349: F-type H+-transporting ATPase subunit delta [K02134]
* 105338985: F-type H+-transporting ATPase subunit gamma [K02136]
* 105331743: F-type H+-transporting ATPase subunit d [K02138]
* 105318342: V-type proton ATPase subunit H isoform X1 [K02144]
* 105321678: V-type proton ATPase catalytic subunit A isoform X1 [K02145; EC 7.1.2.2]
* 105318218: V-type proton ATPase subunit d [K02146]
* 105328999: V-type proton ATPase subunit B [K02147]
* 105319124: V-type proton ATPase subunit C 1 [K02148]
* 105336770: V-type proton ATPase subunit D [K02149]
* 105333395: V-type proton ATPase subunit E [K02150]
* 117686095: V-type proton ATPase subunit E-like [K02150]
* 105323172: V-type proton ATPase subunit F [K02151]
* 105345691: V-type proton ATPase subunit G [K02152]
* 105339285: V-type proton ATPase subunit e 2 [K02153]
* 105323790: V-type proton ATPase 116 kDa subunit a isoform X1 [K02154]
* 105328823: V-type proton ATPase 116 kDa subunit a isoform X1 [K02154]
* 105321566: V-type proton ATPase 16 kDa proteolipid subunit [K02155]
* COX1 (808829): cytochrome c oxidase subunit I [K02256; EC 7.1.1.9]
* 105325585: protoheme IX farnesyltransferase, mitochondrial [K02257; EC 2.5.1.141]
* 105335080: cytochrome c oxidase assembly protein subunit 11 [K02258]
* 105321666: cytochrome c oxidase assembly protein COX15 homolog [K02259; EC 1.17.99.9]
* 117692177: cytochrome c oxidase assembly protein subunit 17 [K02260]
* COX2 (808828): cytochrome c oxidase subunit 2 [K02261]
* COX3 (808835): cytochrome c oxidase subunit 3 [K02262]
* 105347217: cytochrome c oxidase subunit 4 [K02263]
* 105318401: cytochrome c oxidase subunit 5B, mitochondrial [K02265]
* 105342170: cytochrome c oxidase subunit 6a [K02266]
* 105343615: cytochrome c oxidase subunit 6b [K02267]
* 105318622: V-type proton ATPase 21 kDa proteolipid subunit [K03661]
* 105348429: V-type proton ATPase subunit S1 [K03662]
* 105321592: internal alternative NAD(P)H-ubiquinone oxidoreductase A1, mitochondrial [K03885; EC 1.6.5.9]
* 105328413: NADH dehydrogenase (ubiquinone) Fe-S protein 4 [K03937]
* 105331281: NADH dehydrogenase (ubiquinone) Fe-S protein 6 [K03939]
* 105330603: NADH dehydrogenase (ubiquinone) 1 alpha subcomplex subunit 4 [K03948]
* 109618245: NADH dehydrogenase (ubiquinone) 1 alpha subcomplex subunit 6 [K03950]
* 105345448: NADH dehydrogenase (ubiquinone) 1 alpha subcomplex subunit 7 [K03951]
* 105318076: NADH dehydrogenase (ubiquinone) 1 alpha subcomplex subunit 8 [K03952]
* 105344651: NADH dehydrogenase (ubiquinone) 1 alpha subcomplex subunit 9 [K03953]
* 105345750: NADH dehydrogenase (ubiquinone) 1 alpha subcomplex subunit 10 [K03954]
* 105321030: NADH dehydrogenase (ubiquinone) 1 alpha/beta subcomplex 1, acyl-carrier protein [K03955]
* 105340993: NADH dehydrogenase (ubiquinone) 1 beta subcomplex subunit 6 [K03962]
* 105341238: NADH dehydrogenase (ubiquinone) 1 beta subcomplex subunit 7 [K03963]
* 105347858: NADH dehydrogenase (ubiquinone) 1 beta subcomplex subunit 8 [K03964]
* 105329407: NADH dehydrogenase (ubiquinone) 1 beta subcomplex subunit 9 [K03965]
* 105333576: NADH dehydrogenase (ubiquinone) 1 beta subcomplex subunit 10 [K03966]
* 105344150: cytochrome c [K08738]
* 105323542: NADH dehydrogenase (ubiquinone) 1 beta subcomplex subunit 11 [K11351]
* 105341417: NADH dehydrogenase (ubiquinone) 1 alpha subcomplex subunit 13 [K11353]
* 105324516: phospholysine phosphohistidine inorganic pyrophosphate phosphatase [K11725; EC 3.6.1.1, 3.1.3.-]

This pathway is Oxidative phosphorylation - Magallana gigas (Pacific oyster).
KEGG pathway crg00190
Class: Metabolism > Energy metabolism

## Modules complete in this genome
* Succinate dehydrogenase (ubiquinone) (M00148)
* Cytochrome bc1 complex respiratory unit (M00151)
* V-type ATPase, eukaryotes (M00160)
